Bifidobacterium bifidum LMG 13195 JCM 7004

Carbohydrate-active enzymes of this genome, by CAZy family (locus or protein name [GenBank protein]).
Taxonomy ID: 1207542
Lineage: cellular organisms; Bacteria; Bacillati; Actinomycetota; Actinomycetes; Bifidobacteriales; Bifidobacteriaceae; Bifidobacterium; Bifidobacterium bifidum
Glycoside Hydrolases (GH) in 50 proteins; GlycosylTransferases (GT) in 21 proteins; Carbohydrate Esterases (CE) in 3 proteins; Carbohydrate-Binding Modules (CBM) in 15 proteins

GH1 (2): BBJK_01541 (fragment) [BBA48062.1]; BBJK_01169 [BBA47815.1]
GH2 (2): BBJK_01655 [BBA48139.1]; B216_09623 / BBJK_00662 (Lacz1) [BBA47484.1]
GH2+CBM32 (1): BBJK_02214 [BBA48495.1]
GH3 (1): BBJK_02595 [BBA48753.1]
GH13 (7): BBJK_01063 [BBA47754.1]; BBJK_00052 (fragment) [BBA47089.1]; BBJK_00049 (fragment) [BBA47087.1]; BBJK_00050 (fragment) [BBA47088.1]; BBJK_01640 (fragment) [BBA48130.1]; BBJK_00541 (AglA) [BBA47407.1]; BBJK_03218 [BBA49152.1]
GH16 (1): BBJK_02086 (fragment) [BBA48422.1]
GH20 (1): BBJK_01451 [BBA48002.1]
GH20+CBM32 (1): BBJK_00630 [BBA47460.1]
GH25+CBM13+CBM13+CBM13 (1): BBJK_01493 (LytC) [BBA48030.1]
GH25+CBM50 (1): BBJK_02952 (AcM) [BBA48982.1]
GH29 (1): BBJK_00483 [BBA47373.1]
GH32 (2): BBJK_02265 (fragment) [BBA48527.1]; BBJK_02267 (FosC) (fragment) [BBA48528.1]
GH33 (2): BBJK_01327 [BBA47922.1]; BBJK_01326 [BBA47921.1]
GH36 (1): BBJK_01363 [BBA47949.1]
GH42 (3): BBJK_00476 (fragment) [BBA47367.1]; BBJK_00477 (fragment) [BBA47368.1]; β-galactosidase (B216_08730; BBJK_01679) [BBA48156.1]
GH43 (3): BBJK_01432 [BBA47992.1]; BBJK_02021 (fragment) [BBA48381.1]; BBJK_02023 (fragment) [BBA48382.1]
GH51 (1): BBJK_01448 [BBA48000.1]
GH77 (1): BBJK_00833 [BBA47600.1]
GH84 (1): BBJK_00930 [BBA47665.1]
GH84+CBM32+CBM32+CBM32 (1): BBJK_00753 (NagH) [BBA47544.1]
GH95 (1): BBJK_01721 [BBA48185.1]
GH101+CBM32 (1): BBJK_01844 (AprE) [BBA48266.1]
GH110+CBM51 (1): BBJK_00385 [BBA47302.1]
GH112 (2): BBJK_03100 [BBA49080.1]; BBJK_01792 [BBA48232.1]
GH123 (1): BBJK_00867 [BBA47625.1]
GH129 (1): BBJK_01138 [BBA47796.1]
GH136 (1): BBJK_02171 [BBA48469.1]
GH184 (1): BBJK_03195 (Czcd2) [BBA49138.1]
GHnc (1): BBJK_02041 [BBA48392.1]
GT2 (6): BBJK_01137 [BBA47795.1]; BBJK_01494 [BBA48031.1]; BBJK_00158 [BBA47155.1]; BBJK_00646 [BBA47473.1]; BBJK_01254 [BBA47869.1]; BBJK_00649 [BBA47475.1]
GT2+GT111+GT8 (1): BBJK_01504 [BBA48037.1]
GT4 (2): BBJK_02856 (GlgA) [BBA48917.1]; BBJK_00382 [BBA47301.1]
GT28 (2): BBJK_02349 (fragment) [BBA48584.1]; BBJK_02348 (MurG) (fragment) [BBA48583.1]
GT35 (1): BBJK_01558 [BBA48076.1]
GT51 (2): BBJK_02063 [BBA48405.1]; BBJK_01213 [BBA47843.1]
GT111+GT8 (1): BBJK_01529 [BBA48052.1]
GT119 (2): BBJK_02347 (FstW) [BBA48582.1]; BBJK_01573 (RodA) [BBA48088.1]
GTnc (1): BBJK_02649 [BBA48788.1]
CE4 (1): BBJK_01630 [BBA48124.1]
CE9 (2): BBJK_02371 [BBA48598.1]; BBJK_00663 (fragment) [BBA47485.1]
CBM32 (1): BBJK_02085 (fragment) [BBA48421.1]
CBM32+GH20 (1): BBJK_03032 [BBA49032.1]
CBM32+GH20+CBM32 (1): BBJK_00776 [BBA47560.1]
CBM32+GH89+CBM32+CBM32+CBM32 (1): BBJK_00728 [BBA47530.1]
CBM48+GH13 (3): BBJK_00828 [BBA47596.1]; BBJK_02658 [BBA48796.1]; BBJK_02688 (TreX) [BBA48814.1]
CBM50 (1): BBJK_02328 [BBA48569.1]